Organism: Nonomuraea zeae. Proteins placed by automatic annotation (unreviewed entries).

Sub-pathway: FMN from riboflavin (ATP route)
Step 1 of 1: riboflavin kinase (EC 2.7.1.26); FAD synthase (EC 2.7.7.2). Genes: ETD85_09055 (A0A5S4HDW8)
  riboflavin + ATP = FMN + ADP + H(+) [RHEA:14357]
  FMN + ATP + H(+) = FAD + diphosphate [RHEA:17237]

Pathway: FMN biosynthesis (cofactor biosynthesis) in Nonomuraea zeae.
